AGORA2 Bacteroides thetaiotaomicron 3731: O-glycan degradation
Organism: Bacteroides thetaiotaomicron 3731
15 reactions.

- F1alpha + H2O -> Core 6 + D-Galactose in the periplasm. Beta-galactosidase, mucin-type O-glycans, extracellular, periplasmatic, no gene assigned.
- Core 6 + H2O -> Tn antigen + N-acetyl-D-glucosamine in the periplasm. N-acetylglucosaminidase, mucin-type O-glycans, extracellular, periplasmatic, no gene assigned.
- Tn antigen + H2O -> protein-linked serine or threonine residue (O-glycosylation site) + N-acetyl-D-galactosamine in the periplasm. N-acetylgalactosaminidase, mucin-type O-glycans, extracellular, periplasmatic, no gene assigned.
- Core 8 + H2O -> Tn antigen + D-Galactose in the periplasm. Beta-galactosidase, mucin-type O-glycans, extracellular, periplasmatic, no gene assigned.
- Core 5 + H2O -> Tn antigen + N-acetyl-D-galactosamine in the periplasm. N-acetylgalactosaminidase, mucin-type O-glycans, extracellular, periplasmatic, no gene assigned.
- Core 7 + H2O -> Tn antigen + N-acetyl-D-galactosamine in the periplasm. N-acetylgalactosaminidase, mucin-type O-glycans, extracellular, periplasmatic, no gene assigned.
- GlcNAc-alpha-1,4-Core 2 + H2O -> N-acetyl-D-glucosamine + Core 2 in the periplasm. N-acetylglucosaminidase, mucin-type O-glycans, extracellular, periplasmatic, no gene assigned.
- Core 2 + H2O -> T antigen (core 1) + N-acetyl-D-glucosamine in the periplasm. N-acetylglucosaminidase, mucin-type O-glycans, extracellular, periplasmatic, no gene assigned.
- T antigen (core 1) + H2O -> Tn antigen + D-Galactose in the periplasm. Beta-galactosidase, mucin-type O-glycans, extracellular, periplasmatic, no gene assigned.
- GlcNAc-alpha-1,4-Core 1 + H2O -> T antigen (core 1) + N-acetyl-D-glucosamine in the periplasm. N-acetylglucosaminidase, mucin-type O-glycans, extracellular, periplasmatic, no gene assigned.
- Core 4 + H2O -> N-acetyl-D-glucosamine + Core 3 in the periplasm. N-acetylglucosaminidase, mucin-type O-glycans, extracellular, periplasmatic, no gene assigned.
- Core 3 + H2O -> Tn antigen + N-acetyl-D-glucosamine in the periplasm. N-acetylglucosaminidase, mucin-type O-glycans, extracellular, periplasmatic, no gene assigned.
- H2O + sialyl-Tn antigen -> Tn antigen + N-acetylneuraminate in the periplasm. Sialidase, mucin-type O-glycans, extracellular, periplasmatic, no gene assigned.
- disialyl-T antigen + H2O -> N-acetylneuraminate + sialyl-T antigen in the periplasm. Sialidase, mucin-type O-glycans, extracellular, periplasmatic, no gene assigned.
- H2O + sialyl-T antigen -> T antigen (core 1) + N-acetylneuraminate in the periplasm. Sialidase, mucin-type O-glycans, extracellular, periplasmatic, no gene assigned.